Phenylalanine metabolism - Planococcus faecalis
KEGG pathway pfae00360
Organism: Planococcus faecalis (Prokaryotes > Bacteria > Bacilli > Planococcus)
Projected from a reference pathway through KEGG orthologs, so not all of it need apply to this organism.
Class: Metabolism > Amino acid metabolism

[Reactions]
  2-(1,2-Epoxy-1,2-dihydrophenyl)acetyl-CoA <=> 2-Oxepin-2(3H)-ylideneacetyl-CoA (R09837, EC 5.3.3.18). Catalysed by 2-(1,2-epoxy-1,2-dihydrophenyl)acetyl-CoA isomerase: AJGP001_05290.
  3-Oxo-5,6-dehydrosuberyl-CoA => 5-Carboxy-2-pentenoyl-CoA. 3-Oxo-5,6-dehydrosuberyl-CoA + CoA <=> 5-Carboxy-2-pentenoyl-CoA + Acetyl-CoA (R09839, EC 2.3.1.223). Catalysed by 2-(1,2-epoxy-1,2-dihydrophenyl)acetyl-CoA isomerase: AJGP001_05290.
  (3S)-3-Hydroxyadipyl-CoA => 3-Oxoadipyl-CoA. (3S)-3-Hydroxyadipyl-CoA + NAD+ <=> 3-Oxoadipyl-CoA + NADH + H+ (R06941, EC 1.1.1.157). Catalysed by 3-hydroxybutyryl-CoA dehydrogenase: AJGP001_14060.
  Phenylpyruvate <=> L-Phenylalanine. L-Phenylalanine + 2-Oxoglutarate <=> Phenylpyruvate + L-Glutamate (R00694, EC 2.6.1.1, 2.6.1.9). Catalysed by aspartate aminotransferase: AJGP001_10235; histidinol-phosphate aminotransferase: AJGP001_01495.
  D-Phenylalanine <=> Phenylpyruvate. D-Phenylalanine + 2-Oxoglutarate <=> Phenylpyruvate + D-Glutamate (R01582, EC 2.6.1.21). Catalysed by D-alanine transaminase: AJGP001_06435.
  2-Phenylacetamide => Phenylacetic acid. 2-Phenylacetamide + H2O <=> Phenylacetic acid + Ammonia (R02540, EC 3.5.1.4). Catalysed by amidase: AJGP001_03675.
  L-Phenylalanine => 2-Phenylacetamide. L-Phenylalanine + Oxygen <=> 2-Phenylacetamide + CO2 (R00698, EC 1.11.1.21). Catalysed by catalase-peroxidase: AJGP001_17075.
